EMBL GEMs Carnobacterium alterfunditum DSM 5972 pf4: Alanine and Aspartate Metabolism
Organism: Carnobacterium alterfunditum DSM 5972 pf4
4 reactions and 4 genes.
The model file names no subsystems; reactions are grouped by the subsystem or pathway that their identifiers have in BiGG, VMH, KEGG or MetaCyc, so a group may be only a fragment of its pathway.

1. Alanine racemase (ALAR), EC 5.1.1.1
   L-Alanine <-> D-Alanine  (cytosol)
   Genes: WP_034547284.1

2. L-asparaginase (ASNN), EC 3.5.1.38
   L-Asparagine + H2O -> L-Aspartate + Ammonium  (cytosol)
   Genes: WP_034546133.1

3. Asparagine synthase (glutamine-hydrolysing) (ASNS1), EC 6.3.5.4
   L-Aspartate + ATP + L-Glutamine + H2O -> AMP + L-Asparagine + L-Glutamate + H+ + Diphosphate  (cytosol)
   Genes: WP_034546805.1

4. Aspartate transaminase (ASPTA), EC 2.6.1.1
   2-Oxoglutarate + L-Aspartate <-> L-Glutamate + Oxaloacetate  (cytosol)
   Genes: WP_034546712.1

Genes: WP_034547284.1, WP_034546133.1, WP_034546805.1, WP_034546712.1